Acarbose and validamycin biosynthesis - Lacipirellula limnantheis
KEGG pathway llh00525
Organism: Lacipirellula limnantheis (Prokaryotes > Bacteria > Planctomycetota > Lacipirellula)
Derived from the reference map by orthology, which does not show that the pathway is active here.
Class: Metabolism > Biosynthesis of other secondary metabolites

[Reactions]
- D-Glucose 1-phosphate => dTDP-glucose. dTTP + D-Glucose 1-phosphate <=> Diphosphate + dTDP-glucose (R02328, EC 2.7.7.24). Catalysed by glucose-1-phosphate thymidylyltransferase: rmlA (I41_36030).
- dTDP-glucose => dTDP-4-oxo-6-deoxy-D-glucose. dTDP-glucose <=> dTDP-4-oxo-6-deoxy-D-glucose + H2O (R06513, EC 4.2.1.46). Catalysed by dTDP-glucose 4,6-dehydratase: rffG (I41_36020).
